Molybdopterin biosynthesis in Ustilago hordei

Class: Cofactor biosynthesis. Proteins placed by automatic annotation (unreviewed entries).

Member: molybdopterin molybdotransferase (EC 2.10.1.1); molybdopterin adenylyltransferase (EC 2.7.7.75). Genes: UHOR_08785 (I2FVR1)
  adenylyl-molybdopterin + molybdate = Mo-molybdopterin + AMP + H(+) [RHEA:35047]
  molybdopterin + ATP + H(+) = adenylyl-molybdopterin + diphosphate [RHEA:31331]
Member: cyclic pyranopterin monophosphate synthase (EC 4.6.1.17); GTP 3',8-cyclase (EC 4.1.99.22). Genes: UHOR_00123 (I2G3P2)
  (8S)-3',8-cyclo-7,8-dihydroguanosine 5'-triphosphate = cyclic pyranopterin phosphate + diphosphate [RHEA:49580]
  GTP + AH2 + S-adenosyl-L-methionine = (8S)-3',8-cyclo-7,8-dihydroguanosine 5'-triphosphate + 5'-deoxyadenosine + L-methionine + A + H(+) [RHEA:49576]
